Pathway: Biotin metabolism - Baumannia cicadellinicola Hc (Homalodisca coagulata)
KEGG pathway bci00780
Organism: Baumannia cicadellinicola Hc (Homalodisca coagulata) (Prokaryotes > Bacteria > other Gammaproteobacteria > Palibaumannia)
The steps and any description are KEGG's general ones. This genome's genes are matched to them by orthology.
Class: Metabolism > Metabolism of cofactors and vitamins

Pimeloyl-ACP biosynthesis, BioC-BioH pathway, malonyl-ACP => pimeloyl-ACP (module M00572, complete in this genome)
Step 1: Malonyl-[acyl-carrier protein] => Malonyl-[acp] methyl ester. S-Adenosyl-L-methionine + Malonyl-[acyl-carrier protein] <=> S-Adenosyl-L-homocysteine + Malonyl-[acp] methyl ester (R09543, EC 2.1.1.197). Catalysed by malonyl-CoA O-methyltransferase: bioC (BCI_0248).
Step 2: Malonyl-[acp] methyl ester => 3-Ketoglutaryl-[acp] methyl ester. Malonyl-[acp] methyl ester + Malonyl-[acyl-carrier protein] <=> 3-Ketoglutaryl-[acp] methyl ester + CO2 + Acyl-carrier protein (R10115, EC 2.3.1.41). Catalysed by 3-oxoacyl-[acyl-carrier-protein] synthase I: fabB (BCI_0362).
Step 3: 3-Ketoglutaryl-[acp] methyl ester => 3-Hydroxyglutaryl-[acp] methyl ester. 3-Ketoglutaryl-[acp] methyl ester + NADPH + H+ <=> 3-Hydroxyglutaryl-[acp] methyl ester + NADP+ (R10116, EC 1.1.1.100). Catalysed by 3-oxoacyl-[acyl-carrier protein] reductase: fabG (BCI_0434).
Step 4: 3-Hydroxyglutaryl-[acp] methyl ester => Enoylglutaryl-[acp] methyl ester. 3-Hydroxyglutaryl-[acp] methyl ester <=> Enoylglutaryl-[acp] methyl ester + H2O (R10117, EC 4.2.1.59). Catalysed by 3-hydroxyacyl-[acyl-carrier-protein] dehydratase: fabZ (BCI_0537).
Step 5: Enoylglutaryl-[acp] methyl ester => Glutaryl-[acp] methyl ester. Enoylglutaryl-[acp] methyl ester + NADPH + H+ <=> Glutaryl-[acp] methyl ester + NADP+ (R10118, EC 1.3.1.10). Catalysed by enoyl-[acyl-carrier protein] reductase I: fabI (BCI_0296).
Step 6: Glutaryl-[acp] methyl ester => 3-Ketopimeloyl-[acp] methyl ester. Glutaryl-[acp] methyl ester + Malonyl-[acyl-carrier protein] <=> 3-Ketopimeloyl-[acp] methyl ester + CO2 + Acyl-carrier protein (R10119, EC 2.3.1.41). Catalysed by 3-oxoacyl-[acyl-carrier-protein] synthase I: fabB.
Step 7: 3-Ketopimeloyl-[acp] methyl ester => 3-Hydroxypimeloyl-[acp] methyl ester. 3-Ketopimeloyl-[acp] methyl ester + NADPH + H+ <=> 3-Hydroxypimeloyl-[acp] methyl ester + NADP+ (R10120, EC 1.1.1.100). Catalysed by 3-oxoacyl-[acyl-carrier protein] reductase: fabG.
Step 8: 3-Hydroxypimeloyl-[acp] methyl ester => Enoylpimeloyl-[acp] methyl ester. 3-Hydroxypimeloyl-[acp] methyl ester <=> Enoylpimeloyl-[acp] methyl ester + H2O (R10121, EC 4.2.1.59). Catalysed by 3-hydroxyacyl-[acyl-carrier-protein] dehydratase: fabZ.
Step 9: Enoylpimeloyl-[acp] methyl ester => Pimeloyl-[acyl-carrier protein] methyl ester. Enoylpimeloyl-[acp] methyl ester + NADPH + H+ <=> Pimeloyl-[acyl-carrier protein] methyl ester + NADP+ (R10122, EC 1.3.1.10). Catalysed by enoyl-[acyl-carrier protein] reductase I: fabI.
Step 10: Pimeloyl-[acyl-carrier protein] methyl ester => Pimeloyl-[acyl-carrier protein]. Pimeloyl-[acyl-carrier protein] methyl ester + H2O <=> Pimeloyl-[acyl-carrier protein] + Methanol (R09725, EC 3.1.1.85). Catalysed by pimeloyl-[acyl-carrier protein] methyl ester esterase: bioH (BCI_0485).

Biotin biosynthesis, pimeloyl-ACP/CoA => biotin (module M00123, complete in this genome)
Step 1: Pimeloyl-[acyl-carrier protein] => 8-Amino-7-oxononanoate. Pimeloyl-[acyl-carrier protein] + L-Alanine <=> 8-Amino-7-oxononanoate + Acyl-carrier protein + CO2 (R10124, EC 2.3.1.47). Catalysed by 8-amino-7-oxononanoate synthase: bioF (BCI_0247).
Step 2: New starting compound: Pimeloyl-CoA => 8-Amino-7-oxononanoate. Pimeloyl-CoA + L-Alanine <=> 8-Amino-7-oxononanoate + CoA + CO2 (R03210, EC 2.3.1.47). Catalysed by 8-amino-7-oxononanoate synthase: bioF.
Step 3: 8-Amino-7-oxononanoate => 7,8-Diaminononanoate. S-Adenosyl-L-methionine + 8-Amino-7-oxononanoate <=> S-Adenosyl-4-methylthio-2-oxobutanoate + 7,8-Diaminononanoate (R03231, EC 2.6.1.62). Catalysed by adenosylmethionine---8-amino-7-oxononanoate aminotransferase: bioA (BCI_0245).
Step 4: 7,8-Diaminononanoate => Dethiobiotin. ATP + 7,8-Diaminononanoate + CO2 <=> ADP + Orthophosphate + Dethiobiotin (R03182, EC 6.3.3.3). Catalysed by dethiobiotin synthetase: bioD (BCI_0249).
Step 5: Dethiobiotin => Biotin. Dethiobiotin + Sulfur donor + 2 S-Adenosyl-L-methionine + 2 e- + 2 H+ <=> Biotin + 2 L-Methionine + 2 5'-Deoxyadenosine (R01078, EC 2.8.1.6). Catalysed by biotin synthase: bioB (BCI_0246).

Further reactions
  8-Amino-7-(carboxyamino)nonanoate => Dethiobiotin. 8-Amino-7-(carboxyamino)nonanoate + ATP <=> Dethiobiotin + ADP + Orthophosphate (R12934, EC 6.3.3.3). Catalysed by dethiobiotin synthetase: bioD.
  Biotin => Biotinyl-5'-AMP. ATP + Biotin <=> Diphosphate + Biotinyl-5'-AMP (R01074, EC 6.3.4.15). Catalysed by BirA family transcriptional regulator, biotin operon repressor / biotin---[acetyl-CoA-carboxylase] ligase: birA (BCI_0505).
  Biotinyl-5'-AMP => Holo-[carboxylase]. Biotinyl-5'-AMP + Apo-[carboxylase] <=> AMP + Holo-[carboxylase] (R05145, EC 6.3.4.15). Catalysed by BirA family transcriptional regulator, biotin operon repressor / biotin---[acetyl-CoA-carboxylase] ligase: birA.

Modules complete in this genome
  Biotin biosynthesis, pimeloyl-ACP/CoA => biotin (M00123)
  Pimeloyl-ACP biosynthesis, BioC-BioH pathway, malonyl-ACP => pimeloyl-ACP (M00572)
